A KEGG organism pathway
Organism: Catenulispora acidiphila (Prokaryotes > Bacteria > Actinomycetota > Catenulispora)
Genes are placed on KEGG's reference pathway by orthology. The organism may not use every step.

Reactions
  L-Tyrosine => L-Tyrosyl-tRNA(Tyr). ATP + L-Tyrosine + tRNA(Tyr) <=> AMP + Diphosphate + L-Tyrosyl-tRNA(Tyr) (R02918, EC 6.1.1.1). Catalysed by tyrosyl-tRNA synthetase: Caci_5462.
  L-Aspartate => L-Aspartyl-tRNA(Asn). ATP + L-Aspartate + tRNA(Asn) <=> AMP + Diphosphate + L-Aspartyl-tRNA(Asn) (R03647, EC 6.1.1.23). Catalysed by nondiscriminating aspartyl-tRNA synthetase: Caci_5912.
  L-Asparaginyl-tRNA(Asn) => L-Aspartyl-tRNA(Asn). L-Asparaginyl-tRNA(Asn) + L-Glutamate + Orthophosphate + ADP <=> L-Aspartyl-tRNA(Asn) + L-Glutamine + ATP + H2O (R04212, EC 6.3.5.6). Catalysed by aspartyl-tRNA(Asn)/glutamyl-tRNA(Gln) amidotransferase subunit A: Caci_1318; aspartyl-tRNA(Asn)/glutamyl-tRNA(Gln) amidotransferase subunit B: Caci_1322; aspartyl-tRNA(Asn)/glutamyl-tRNA(Gln) amidotransferase subunit C: Caci_1317.
  L-Cysteine => L-Cysteinyl-tRNA(Cys). ATP + L-Cysteine + tRNA(Cys) <=> AMP + Diphosphate + L-Cysteinyl-tRNA(Cys) (R03650, EC 6.1.1.16). Catalysed by cysteinyl-tRNA synthetase: Caci_8151.
  Glutaminyl-tRNA => L-Glutamyl-tRNA(Gln). Glutaminyl-tRNA + L-Glutamate + Orthophosphate + ADP <=> L-Glutamyl-tRNA(Gln) + L-Glutamine + ATP + H2O (R03905, EC 6.3.5.7). Catalysed by aspartyl-tRNA(Asn)/glutamyl-tRNA(Gln) amidotransferase subunit A: Caci_1318; aspartyl-tRNA(Asn)/glutamyl-tRNA(Gln) amidotransferase subunit B: Caci_1322; aspartyl-tRNA(Asn)/glutamyl-tRNA(Gln) amidotransferase subunit C: Caci_1317.
  Glycine => Glycyl-tRNA(Gly). ATP + Glycine + tRNA(Gly) <=> AMP + Diphosphate + Glycyl-tRNA(Gly) (R03654, EC 6.1.1.14). Catalysed by glycyl-tRNA synthetase: Caci_7032.
  L-Histidine => L-Histidyl-tRNA(His). ATP + L-Histidine + tRNA(His) <=> AMP + Diphosphate + L-Histidyl-tRNA(His) (R03655, EC 6.1.1.21). Catalysed by histidyl-tRNA synthetase: Caci_2365.
  L-Isoleucine => L-Isoleucyl-tRNA(Ile). ATP + L-Isoleucine + tRNA(Ile) <=> AMP + Diphosphate + L-Isoleucyl-tRNA(Ile) (R03656, EC 6.1.1.5). Catalysed by isoleucyl-tRNA synthetase: Caci_5739.
  L-Leucine => L-Leucyl-tRNA. ATP + L-Leucine + tRNA(Leu) <=> AMP + Diphosphate + L-Leucyl-tRNA (R03657, EC 6.1.1.4). Catalysed by leucyl-tRNA synthetase: Caci_6801.
  L-Methionyl-tRNA + 10-Formyltetrahydrofolate <=> Tetrahydrofolate + N-Formylmethionyl-tRNA (R03940, EC 2.1.2.9). Catalysed by methionyl-tRNA formyltransferase: Caci_3099.
  L-Phenylalanine => L-Phenylalanyl-tRNA(Phe). ATP + L-Phenylalanine + tRNA(Phe) <=> AMP + Diphosphate + L-Phenylalanyl-tRNA(Phe) (R03660, EC 6.1.1.20). Catalysed by phenylalanyl-tRNA synthetase alpha chain: Caci_5478; phenylalanyl-tRNA synthetase beta chain: Caci_5477.
  L-Proline => L-Prolyl-tRNA(Pro). ATP + L-Proline + tRNA(Pro) <=> AMP + Diphosphate + L-Prolyl-tRNA(Pro) (R03661, EC 6.1.1.15). Catalysed by prolyl-tRNA synthetase: Caci_8092.
  L-Serine => L-Seryl-tRNA(Ser). ATP + L-Serine + tRNA(Ser) <=> AMP + Diphosphate + L-Seryl-tRNA(Ser) (R03662, EC 6.1.1.11). Catalysed by seryl-tRNA synthetase: Caci_0245.
  L-Tryptophan => L-Tryptophanyl-tRNA(Trp). ATP + L-Tryptophan + tRNA(Trp) <=> AMP + Diphosphate + L-Tryptophanyl-tRNA(Trp) (R03664, EC 6.1.1.2). Catalysed by tryptophanyl-tRNA synthetase: Caci_7968.
  L-Valine => L-Valyl-tRNA(Val). ATP + L-Valine + tRNA(Val) <=> AMP + Diphosphate + L-Valyl-tRNA(Val) (R03665, EC 6.1.1.9). Catalysed by valyl-tRNA synthetase: Caci_7290.
  L-Aspartate => L-Aspartyl-tRNA(Asp). tRNA(Asp) + L-Aspartate + ATP <=> L-Aspartyl-tRNA(Asp) + Diphosphate + AMP (R05577, EC 6.1.1.12, 6.1.1.23). Catalysed by aspartyl-tRNA synthetase: Caci_2366; nondiscriminating aspartyl-tRNA synthetase: Caci_5912.
  L-Glutamate => L-Glutamyl-tRNA(Glu). tRNA(Glu) + L-Glutamate + ATP <=> L-Glutamyl-tRNA(Glu) + Diphosphate + AMP (R05578, EC 6.1.1.17). Catalysed by glutamyl-tRNA synthetase: Caci_1338, Caci_8974.
  L-Serine => L-Seryl-tRNA(Sec). ATP + L-Serine + tRNA(Sec) <=> AMP + Diphosphate + L-Seryl-tRNA(Sec) (R08218, EC 6.1.1.11). Catalysed by seryl-tRNA synthetase: Caci_0245.
  L-Seryl-tRNA(Sec) => L-Selenocysteinyl-tRNA(Sec). L-Seryl-tRNA(Sec) + Selenophosphoric acid <=> L-Selenocysteinyl-tRNA(Sec) + Orthophosphate (R08219, EC 2.9.1.1). Catalysed by L-seryl-tRNA(Ser) seleniumtransferase: Caci_5689.

This pathway is Aminoacyl-tRNA biosynthesis - Catenulispora acidiphila.
KEGG pathway cai00970
Class: Genetic Information Processing > Translation
